Organism: Kitasatospora gansuensis. Proteins placed by automatic annotation (unreviewed entries).

Member: aldose 1-epimerase (EC 5.1.3.3). Genes: F4556_000141 (A0A7W7S812), F4556_006131 (A0A7W7WKN9)
  alpha-D-glucose = beta-D-glucose [RHEA:10264]

Pathway: hexose metabolism (carbohydrate metabolism) in Kitasatospora gansuensis.
